4-aminobutanoate degradation in Nannizzia gypsea CBS 118893

Class: Amino-acid degradation. Proteins placed by automatic annotation (unreviewed entries).

Member: succinate-semialdehyde dehydrogenase (NAD(+)) (EC 1.2.1.24); succinate-semialdehyde dehydrogenase [NAD(P)(+)] (EC 1.2.1.16); succinate-semialdehyde dehydrogenase (NADP(+)) (EC 1.2.1.79). Genes: MGYG_02826 (E4UP88)
  succinate semialdehyde + NAD(+) + H2O = succinate + NADH + 2 H(+) [RHEA:13217]
  succinate semialdehyde + NADP(+) + H2O = succinate + NADPH + 2 H(+) [RHEA:13213]
